2-oxosuberate biosynthesis in Methanothermobacter defluvii

Class: Organic acid metabolism. Proteins placed by automatic annotation (unreviewed entries).

Member: methanogen homoaconitase (EC 4.2.1.114). Genes: hacB (C7452_0551, A0A371NDF7)
  (2R)-homocitrate = (2R,3S)-homoisocitrate [RHEA:32303]
